Tricarboxylic acid cycle in Campylobacter hyointestinalis subsp. hyointestinalis

Class: Carbohydrate metabolism. Proteins placed by automatic annotation (unreviewed entries).

Sub-pathway: (S)-malate from fumarate
Step 1 of 1: fumarate hydratase (EC 4.2.1.2). Genes: fumC (ERS686654_00358, A0A0S4REM9)
  (S)-malate = fumarate + H2O [RHEA:12460]

Sub-pathway: oxaloacetate from (S)-malate (quinone route)
Step 1 of 1: malate dehydrogenase (quinone) (EC 1.1.5.4). Genes: mqo (ERS686654_01688, A0A2S5J5U0)
  (S)-malate + a quinone = a quinol + oxaloacetate [RHEA:46012]

Sub-pathway: isocitrate from oxaloacetate
Step 1 of 2: citrate synthase (unknown stereospecificity) (EC 2.3.3.16); citrate (Si)-synthase (EC 2.3.3.1). Genes: gltA (ERS686654_02144, A0A2S5J2V1)
  oxaloacetate + acetyl-CoA + H2O = citrate + CoA + H(+) [RHEA:16845]
Step 2 of 2: aconitate hydratase (EC 4.2.1.3); 2-methylisocitrate dehydratase (EC 4.2.1.99). Genes: acnB (ERS686654_00100, A0A0S4R4K5)
  citrate = D-threo-isocitrate [RHEA:10336]
  (2S,3R)-3-hydroxybutane-1,2,3-tricarboxylate = 2-methyl-cis-aconitate + H2O [RHEA:17941]
